Organism: Pygoscelis adeliae. Proteins placed by automatic annotation (unreviewed entries).

Sub-pathway: (R)-noradrenaline from dopamine
Step 1 of 1: dopamine beta-monooxygenase (EC 1.14.17.1). Genes: AS28_01105 (A0A093NLV6)
  dopamine + 2 L-ascorbate + O2 = (R)-noradrenaline + 2 monodehydro-L-ascorbate radical + H2O [RHEA:19117]

Pathway: (R)-noradrenaline biosynthesis (catecholamine biosynthesis) in Pygoscelis adeliae.
